Carbon fixation pathways in prokaryotes - Clostridium chauvoei
KEGG pathway cchv00720
Organism: Clostridium chauvoei (Prokaryotes > Bacteria > Clostridia > Clostridium)
Derived from the reference map by orthology, which does not show that the pathway is active here.
Class: Metabolism > Energy metabolism

Carbon fixation is an important pathway for autotrophs living in various environments. Plants and cyanobacteria fix CO2 as organic compounds using solar energy mainly by the reductive pentose phosphate cycle (also called Calvin cycle, Calvin-Benson cycle, or Calvin-Benson-Bassham cycle). There are, at least, five additional carbon fixation pathways known to exist in autotrophic bacteria and archaea, which differ in reducing compounds, energy source, and oxygen sensitivity of enzymes. (i) The reductive citric acid cycle (Arnon-Buchanan cycle) is found in microaerophiles and anaerobes, such as green sulfur bacteria. In one complete turn of this cycle, four molecules of CO2 are fixed by the enzymes that are sensitive to oxygen, resulting in the production of one molecule of oxaloacetate, which is itself an intermediate of the cycle. (ii) The reductive acetyl-CoA pathway (Wood-Ljungdahl pathway) is found in strictly anaerobic bacteria and archaea (Proteobacteria, Planctomycetes, Spirochaetes, and Euryarchaeota), some of which are methane-forming. A bifunctional enzyme, carbon monoxide dehydrogenase/acetyl-CoA synthase, catalyzes the reactions from CO2 to CO and from CO2 to a methyl group, and then to generate acetyl-CoA. (iii) The 3-hydroxypropionate bicycle is found in some green non-sulphur bacteria of the family Chloroflexaceae. In one complete turn of this bicycle, three molecules of bicarbonate are converted into one molecule of pyruvate. In addition, this bicycle provides the secondary benefit of useful intermediates for biosynthesis: acetyl-CoA, glyoxylate, and succinyl-CoA. (iv) The hydroxypropionate-hydroxybutyrate cycle is found in aerobic Crenarchaeota, Acidianus, Metallosphaera, and Sulfolobales. Some of the intermediates and the carboxylation reactions are the same as in the 3-hydroxypropionate bicycle. One complete turn of this cycle generates two molecules of acetyl-CoA, one of which is reutilized in the the cycle and the other is removed for cell material biosynthesis. (v) The dicarboxylate-hydroxybutyrate cycle was named after its intermediates: succinate (a kind of dicarboxylate) and hydroxybutyrate. This cycle has been found only in Ignicoccus hospitals, a strictly anaerobic hyperthermophilic archaea. Recent genome study suggests that this cycle may exist in Desulfurococcales (to which Ignicoccus belongs) and Thermoproteales (a taxon close to the origin of archaea). The first half of the cycle, from acetyl-CoA to succinate-CoA, corresponds to the reductive citric acid cycle and the latter half of the cycle, from succinate-CoA to two molecules of acetyl-CoA, corresponds to the hydroxypropionate-hydroxybutyrate cycle.

## Phosphate acetyltransferase-acetate kinase pathway, acetyl-CoA => acetate (module M00579, complete in this genome)
Step 1: Acetyl-CoA <=> Acetyl phosphate. Acetyl-CoA + Orthophosphate <=> CoA + Acetyl phosphate (R00230, EC 2.3.1.8). Catalysed by phosphate acetyltransferase: BTM20_06660; putative phosphotransacetylase: BTM20_04165, BTM20_07315, BTM20_11010.
Step 2: Acetyl phosphate <=> Acetate. ATP + Acetate <=> ADP + Acetyl phosphate (R00315, EC 2.7.2.1). Catalysed by acetate kinase: BTM20_06665, BTM20_08375.

## Further reactions
Acetyl-CoA => Malonyl-CoA. ATP + Acetyl-CoA + HCO3- <=> ADP + Orthophosphate + Malonyl-CoA (R00742, EC 6.4.1.2). Catalysed by acetyl-CoA carboxylase, biotin carboxylase subunit: BTM20_06295; acetyl-CoA carboxylase carboxyl transferase subunit alpha: BTM20_06305; acetyl-CoA carboxylase carboxyl transferase subunit beta: BTM20_06300; acetyl-CoA carboxylase biotin carboxyl carrier protein: BTM20_06285.
Acetoacetyl-CoA => Acetyl-CoA. 2 Acetyl-CoA <=> CoA + Acetoacetyl-CoA (R00238, EC 2.3.1.9). Catalysed by acetyl-CoA C-acetyltransferase: BTM20_12120.
Acetyl-CoA => Pyruvate. 2 Reduced ferredoxin + Acetyl-CoA + CO2 + 2 H+ <=> 2 Oxidized ferredoxin + Pyruvate + CoA (R01196, EC 1.2.7.1). Catalysed by pyruvate-ferredoxin/flavodoxin oxidoreductase: BTM20_04855.
Acetyl-CoA => Pyruvate. Pyruvate + CoA + Oxidized flavodoxin <=> Acetyl-CoA + CO2 + Reduced flavodoxin (R10866, EC 1.2.8.1). Catalysed by pyruvate-ferredoxin/flavodoxin oxidoreductase: BTM20_04855.
Pyruvate => Phosphoenolpyruvate. ATP + Pyruvate + Orthophosphate <=> AMP + Phosphoenolpyruvate + Diphosphate (R00206, EC 2.7.9.1). Catalysed by pyruvate, orthophosphate dikinase: BTM20_05450.
CO2 => CO. CO + H2O + 2 Oxidized ferredoxin <=> CO2 + 2 Reduced ferredoxin + 2 H+ (R07157, EC 1.2.7.4). Catalysed by anaerobic carbon-monoxide dehydrogenase iron sulfur subunit: BTM20_07745.
Formate + Tetrahydrofolate => 10-Formyltetrahydrofolate. Tetrahydrofolate + Formate + ATP <=> ADP + Orthophosphate + 10-Formyltetrahydrofolate (R00943, EC 6.3.4.3). Catalysed by formate--tetrahydrofolate ligase: BTM20_00830.
10-Formyltetrahydrofolate => 5,10-Methenyltetrahydrofolate. 5,10-Methenyltetrahydrofolate + H2O <=> 10-Formyltetrahydrofolate + H+ (R01655, EC 3.5.4.9). Catalysed by methylenetetrahydrofolate dehydrogenase (NADP+) / methenyltetrahydrofolate cyclohydrolase: BTM20_08030; methenyltetrahydrofolate cyclohydrolase: BTM20_08260.
5,10-Methenyltetrahydrofolate => 5,10-Methylenetetrahydrofolate. 5,10-Methylenetetrahydrofolate + NADP+ <=> 5,10-Methenyltetrahydrofolate + NADPH (R01220, EC 1.5.1.5). Catalysed by methylenetetrahydrofolate dehydrogenase (NADP+) / methenyltetrahydrofolate cyclohydrolase: BTM20_08030.
5,10-Methylenetetrahydrofolate => 5-Methyltetrahydrofolate. 5-Methyltetrahydrofolate + NAD+ <=> 5,10-Methylenetetrahydrofolate + NADH + H+ (R07168, EC 1.5.1.54). Catalysed by methylenetetrahydrofolate reductase (NADH): BTM20_10460.

## Modules complete in this genome
Phosphate acetyltransferase-acetate kinase pathway, acetyl-CoA => acetate (M00579)
